A KEGG organism pathway
Organism: Ascochyta rabiei (Eukaryotes > Fungi > Ascomycetes > Dothideomycetes)
Derived from the reference map by orthology, which does not show that the pathway is active here.

Reaction sequence 1
1. Formaldehyde => Glycerone. D-Xylulose 5-phosphate + Formaldehyde <=> D-Glyceraldehyde 3-phosphate + Glycerone (R01440, EC 2.2.1.3). Catalysed by dihydroxyacetone synthase: EKO05_0002641, EKO05_0011433.
2. Glycerone => Glycerone phosphate. ATP + Glycerone <=> ADP + Glycerone phosphate (R01011, EC 2.7.1.29). Catalysed by triose/dihydroxyacetone kinase / FAD-AMP lyase (cyclizing): EKO05_0005282, EKO05_0007737.
3. Glycerone phosphate <=> D-Fructose 1,6-bisphosphate. D-Fructose 1,6-bisphosphate <=> Glycerone phosphate + D-Glyceraldehyde 3-phosphate (R01068, EC 4.1.2.13). Catalysed by fructose-bisphosphate aldolase, class II: EKO05_0004438, EKO05_0005154, EKO05_0010612.
4. D-Fructose 1,6-bisphosphate => D-Fructose 6-phosphate. D-Fructose 1,6-bisphosphate + H2O <=> D-Fructose 6-phosphate + Orthophosphate (R00762, EC 3.1.3.11). Catalysed by fructose-1,6-bisphosphatase I: EKO05_0005970.

Reaction sequence 2
1. 3-Phospho-D-glycerate => 3-Phosphonooxypyruvate. 3-Phospho-D-glycerate + NAD+ <=> 3-Phosphonooxypyruvate + NADH + H+ (R01513, EC 1.1.1.95). Catalysed by D-3-phosphoglycerate dehydrogenase / 2-oxoglutarate reductase: EKO05_0002779, EKO05_0010636.
2. 3-Phosphonooxypyruvate => O-Phospho-L-serine. O-Phospho-L-serine + 2-Oxoglutarate <=> 3-Phosphonooxypyruvate + L-Glutamate (R04173, EC 2.6.1.52). Catalysed by phosphoserine aminotransferase: EKO05_0008658.
3. O-Phospho-L-serine => L-Serine. O-Phospho-L-serine + H2O <=> L-Serine + Orthophosphate (R00582, EC 3.1.3.3). Catalysed by phosphoserine phosphatase: EKO05_0003329.

Further reactions
- Glycine => L-Serine. 5,10-Methylenetetrahydrofolate + Glycine + H2O <=> Tetrahydrofolate + L-Serine (R00945, EC 2.1.2.1). Catalysed by glycine hydroxymethyltransferase: EKO05_0000317, EKO05_0009819.
- L-Serine => Hydroxypyruvate. L-Serine + Glyoxylate <=> Hydroxypyruvate + Glycine (R00588, EC 2.6.1.45). Catalysed by alanine-glyoxylate transaminase / serine-glyoxylate transaminase / serine-pyruvate transaminase: EKO05_0007473.
- 2-Phospho-D-glycerate <=> Phosphoenolpyruvate. 2-Phospho-D-glycerate <=> Phosphoenolpyruvate + H2O (R00658, EC 4.2.1.11). Catalysed by enolase 1/2/3: EKO05_0008267.
- Acetate <=> Acetyl phosphate. ATP + Acetate <=> ADP + Acetyl phosphate (R00315, EC 2.7.2.1). Catalysed by acetate kinase: EKO05_0011301.
- Acetate <=> Acetyl-CoA. ATP + Acetate + CoA <=> AMP + Diphosphate + Acetyl-CoA (R00235, EC 6.2.1.1). Catalysed by acetyl-CoA synthetase: EKO05_0006688.
- D-Fructose 6-phosphate => D-Fructose 1,6-bisphosphate. ATP + D-Fructose 6-phosphate <=> ADP + D-Fructose 1,6-bisphosphate (R00756, EC 2.7.1.11). Catalysed by 6-phosphofructokinase 1: EKO05_0004652.
- L-Serine => 5,10-Methylenetetrahydromethanopterin. L-Serine + 5,6,7,8-Tetrahydromethanopterin <=> 5,10-Methylenetetrahydromethanopterin + Glycine + H2O (R09099, EC 2.1.2.1). Catalysed by glycine hydroxymethyltransferase: EKO05_0000317, EKO05_0009819.
- 2-Phospho-D-glycerate <=> 3-Phospho-D-glycerate (R01518, EC 5.4.2.12). Catalysed by 2,3-bisphosphoglycerate-independent phosphoglycerate mutase: EKO05_0009553.
- Formate => CO2. Formate + NAD+ <=> H+ + CO2 + NADH (R00519, EC 1.17.1.9). Catalysed by formate dehydrogenase: EKO05_0008712.
- Formaldehyde <=> S-(Hydroxymethyl)glutathione. Glutathione + Formaldehyde <=> S-(Hydroxymethyl)glutathione (R06982, EC 4.4.1.22). Catalysed by S-(hydroxymethyl)glutathione synthase: EKO05_0006991.
- S-(Hydroxymethyl)glutathione => S-Formylglutathione. S-(Hydroxymethyl)glutathione + NAD+ <=> S-Formylglutathione + NADH + H+ (R06983, EC 1.1.1.284). Catalysed by S-(hydroxymethyl)glutathione dehydrogenase / alcohol dehydrogenase: EKO05_0007777.
- S-Formylglutathione => Formate. S-Formylglutathione + H2O <=> Formate + Glutathione (R00527, EC 3.1.2.12). Catalysed by S-formylglutathione hydrolase: EKO05_0004188.
- Methanol => Formaldehyde. Methanol + Oxygen <=> Formaldehyde + Hydrogen peroxide (R00608, EC 1.1.3.13). Catalysed by alcohol oxidase: EKO05_0000220, EKO05_0000681.

Name of this pathway: Methane metabolism - Ascochyta rabiei
KEGG pathway arab00680
Class: Metabolism > Energy metabolism

Methane is metabolized principally by methanotrophs and methanogens in the global carbon cycle. Methanotrophs consume methane as the only source of carbon, while methanogens produce methane as a metabolic byproduct. Methylotrophs, which are microorganisms that can obtain energy for growth by oxidizing one-carbon compounds, such as methanol and methane, are situated between methanotrophs and methanogens. Methanogens can obtain energy for growth by converting a limited number of substrates to methane under anaerobic conditions. Three types of methanogenic pathways are known: CO2 to methane, methanol to methane, and acetate to methane. Methanogens use 2-mercaptoethanesulfonate (CoM; coenzyme M) as the terminal methyl carrier in methanogenesis and have four enzymes for CoM biosynthesis. Coenzyme B-Coenzyme M heterodisulfide reductase (Hdr), requiring for the final reaction steps of methanogenic pathway, is divided into two types: cytoplasmic HdrABC in most methanogens and membrane-bound HdrED in Methanosarcina species. In methanotrophs and methyltrophs methane is oxidized to form formaldehyde, which is at the diverging point for further oxidation to CO2 for energy source and assimilation for biosynthesis. There are three pathways that convert formaldehyde to C2 or C3 compounds: serine pathway, ribulose monophosphate pathway, and xylulose monophosphate pathway. The first two pathways are found in prokaryotes and the third is found in yeast. As a special case of methylotrophs, various amines can be used as carbon sources in trimethylamine metabolism.

Modules complete in this genome
- Serine biosynthesis, glycerate-3P => serine (M00020)
- Formaldehyde assimilation, xylulose monophosphate pathway (M00344)
